Selenocompound metabolism - Vibrio ostreae
KEGG pathway vos00450
Organism: Vibrio ostreae (Prokaryotes > Bacteria > other Gammaproteobacteria > Vibrio)
The steps and any description are KEGG's general ones. This genome's genes are matched to them by orthology.
Only part of this genome's gene assignments is listed here.
Class: Metabolism > Metabolism of other amino acids

Reactions
Selenate => Adenylyl selenate. ATP + Selenate <=> Diphosphate + Adenylyl selenate (R04929, EC 2.7.7.4). Catalysed by sulfate adenylyltransferase subunit 1: cysN (KNV97_20475); sulfate adenylyltransferase subunit 2: cysD (KNV97_20470).
L-Selenocysteine => L-Selenocystathionine. O-Phosphorylhomoserine + L-Selenocysteine <=> L-Selenocystathionine + Orthophosphate (R04944, EC 2.5.1.48). Catalysed by cystathionine gamma-synthase: KNV97_19910.
Selenohomocysteine => L-Selenomethionine. Selenohomocysteine + 5-Methyltetrahydropteroyltri-L-glutamate <=> L-Selenomethionine + Tetrahydropteroyltri-L-glutamate (R09365, EC 2.1.1.13, 2.1.1.14). Catalysed by 5-methyltetrahydrofolate--homocysteine methyltransferase: metH (KNV97_17070); 5-methyltetrahydropteroyltriglutamate--homocysteine methyltransferase: KNV97_00945.
L-Selenomethionine => Selenomethionyl-tRNA(Met). ATP + L-Selenomethionine + tRNA(Met) <=> AMP + Diphosphate + Selenomethionyl-tRNA(Met) (R04773, EC 6.1.1.10). Catalysed by methionyl-tRNA synthetase: metG (KNV97_13850).
L-Selenocysteine => L-Selenocystathionine. O-Succinyl-L-homoserine + L-Selenocysteine <=> L-Selenocystathionine + Succinate (R04946, EC 2.5.1.48). Catalysed by cystathionine gamma-synthase: KNV97_19910.
Selenite => Hydrogen selenide. Hydrogen selenide + 3 NADP+ + 3 H2O <=> Selenite + 3 NADPH + 5 H+ (R03596, EC 1.8.1.9). Catalysed by thioredoxin reductase (NADPH): trxB (KNV97_12230).
Methylselenic acid => Methaneselenol. 2 NADPH + 2 H+ + Methylselenic acid <=> 2 NADP+ + 2 H2O + Methaneselenol (R09372, EC 1.8.1.9). Catalysed by thioredoxin reductase (NADPH): trxB.
